Purine nucleoside salvage in Alteribacter lacisalsi

Class: Purine metabolism. Proteins placed by automatic annotation (unreviewed entries).

Member: purine-nucleoside phosphorylase (EC 2.4.2.1). Genes: CR205_07935 (A0A2W0HBD3)
  a purine 2'-deoxy-D-ribonucleoside + phosphate = a purine nucleobase + 2-deoxy-alpha-D-ribose 1-phosphate [RHEA:36431]
